Pathway: Teichoic acid biosynthesis - Rosistilla oblonga
KEGG pathway rol00552
Organism: Rosistilla oblonga (Prokaryotes > Bacteria > Planctomycetota > Rosistilla)
Projected from a reference pathway through KEGG orthologs, so not all of it need apply to this organism.
Class: Metabolism > Glycan biosynthesis and metabolism

Reactions
di-trans,poly-cis-Undecaprenyl diphosphate => di-trans,poly-cis-Undecaprenyl phosphate. di-trans,poly-cis-Undecaprenyl diphosphate + H2O <=> di-trans,poly-cis-Undecaprenyl phosphate + Orthophosphate (R05627, EC 3.6.1.27). Catalysed by undecaprenyl-diphosphatase: uppP (CA51_02170); undecaprenyl-diphosphatase: CA51_46230.
UDP-N-acetyl-D-glucosamine + di-trans,poly-cis-Undecaprenyl phosphate => N-Acetyl-alpha-D-glucosaminyl-diphospho-ditrans,octacis-undecaprenol. UDP-N-acetyl-D-glucosamine + di-trans,poly-cis-Undecaprenyl phosphate <=> N-Acetyl-alpha-D-glucosaminyl-diphospho-ditrans,octacis-undecaprenol + UMP (R12859, EC 2.7.8.33). Catalysed by UDP-GlcNAc:undecaprenyl-phosphate/decaprenyl-phosphate GlcNAc-1-phosphate transferase: CA51_04110, CA51_07110.
N-Acetyl-alpha-D-glucosaminyl-diphospho-ditrans,octacis-undecaprenol + UDP-N-acetyl-D-mannosamine => N-Acetyl-beta-D-mannosaminyl-(1->4)-N-acetyl-alpha-D-glucosaminyl-diphospho-ditrans,octacis-undecaprenol. UDP-N-acetyl-D-mannosamine + N-Acetyl-alpha-D-glucosaminyl-diphospho-ditrans,octacis-undecaprenol <=> N-Acetyl-beta-D-mannosaminyl-(1->4)-N-acetyl-alpha-D-glucosaminyl-diphospho-ditrans,octacis-undecaprenol + UDP (R06129, EC 2.4.1.187). Catalysed by N-acetylglucosaminyldiphosphoundecaprenol N-acetyl-beta-D-mannosaminyltransferase: tagA_1 (CA51_17960), tagA_2 (CA51_48220).
